# RNA processing > pre-RNA splicing > U12-type-intron-specific minor spliceosome > U11 small nuclear ribonucleoprotein particle (snRNP) > protein factor (U11-48K)

Organism: Beta vulgaris subsp. vulgaris
Source: MapMan bin assignment (MapMan store resource 534)

Genes assigned to this bin (1):
- bv4_077030_ttqc

Identifier: 16.1.2.1.2
Parent bin: RNA processing > pre-RNA splicing > U12-type-intron-specific minor spliceosome > U11 small nuclear ribonucleoprotein particle (snRNP)
